MapMan bin: RNA biosynthesis > RNA polymerase II-dependent transcription > transcription initiation > SNAP snRNA transcription factor complex > component SNAPC4
Species: Daucus carota
Database: MapMan bin assignment (PLAZA 5.0)
Identifier: 15.3.3.7.3
Parent bin: RNA biosynthesis > RNA polymerase II-dependent transcription > transcription initiation > SNAP snRNA transcription factor complex

Genes assigned to this bin (2):
- DCAR_028712
- DCAR_005622
